A KEGG organism pathway
Organism: Sphingomonas donggukensis (Prokaryotes > Bacteria > Alphaproteobacteria > Sphingomonas)
Derived from the reference map by orthology, which does not show that the pathway is active here.

[Reactions]
  Benzoyl phosphate => Benzoate. Benzoyl phosphate + H2O <=> Benzoate + Orthophosphate (R01421, EC 3.6.1.7). Catalysed by acylphosphatase: M9980_05420.
  3,4-Dihydroxybenzoate => 4-Carboxy-2-hydroxymuconate semialdehyde. 3,4-Dihydroxybenzoate + Oxygen <=> 4-Carboxy-2-hydroxymuconate semialdehyde (R01632, EC 1.13.11.8). Catalysed by protocatechuate 4,5-dioxygenase, alpha chain: ligA (M9980_11040); protocatechuate 4,5-dioxygenase, beta chain: M9980_11035.
  Parathion => Paraoxon. Parathion + [Reduced NADPH---hemoprotein reductase] + Oxygen <=> Paraoxon + [Oxidized NADPH---hemoprotein reductase] + Sulfur + H2O (R05259, EC 1.14.14.1). Catalysed by cytochrome P450 / NADPH-cytochrome P450 reductase: M9980_08280.
  Crotonoyl-CoA => (S)-3-Hydroxybutanoyl-CoA. (S)-3-Hydroxybutanoyl-CoA <=> Crotonoyl-CoA + H2O (R03026, EC 4.2.1.17). Catalysed by enoyl-CoA hydratase: M9980_02360.
  Thiobenzamide => Thiobenzamide S-oxide. Thiobenzamide + Oxygen + NADPH + H+ <=> Thiobenzamide S-oxide + NADP+ + H2O (R07836, EC 1.14.13.-). Catalysed by monooxygenase: M9980_05775.
  Thiobenzamide S-oxide => Thiobenzamide S,S-dioxide. Thiobenzamide S-oxide + NADPH + H+ + Oxygen <=> Thiobenzamide S,S-dioxide + NADP+ + H2O (R07837, EC 1.14.13.-). Catalysed by monooxygenase: M9980_05775.
  Benzamide => Benzoate. Benzamide + H2O <=> Benzoate + Ammonia (R05590, EC 3.5.1.4). Catalysed by amidase: M9980_13330.
  3-O-Methylgallate => 2-Pyrone-4,6-dicarboxylate. 3-O-Methylgallate + Oxygen <=> 2-Pyrone-4,6-dicarboxylate + Methanol (R04280, EC 1.13.11.8). Catalysed by protocatechuate 4,5-dioxygenase, alpha chain: ligA; protocatechuate 4,5-dioxygenase, beta chain: M9980_11035.
  2-Pyrone-4,6-dicarboxylate => (1E)-4-Oxobut-1-ene-1,2,4-tricarboxylate. 2-Pyrone-4,6-dicarboxylate + H2O <=> (1E)-4-Oxobut-1-ene-1,2,4-tricarboxylate (R04277, EC 3.1.1.57). Catalysed by 2-pyrone-4,6-dicarboxylate lactonase: M9980_11045.
  Gallate => (1E)-4-Oxobut-1-ene-1,2,4-tricarboxylate. Gallate + Oxygen <=> (1E)-4-Oxobut-1-ene-1,2,4-tricarboxylate (R09565, EC 1.13.11.8). Catalysed by protocatechuate 4,5-dioxygenase, alpha chain: ligA; protocatechuate 4,5-dioxygenase, beta chain: M9980_11035.
  3-O-Methylgallate => 4-Carboxy-2-hydroxy-6-methoxy-6-oxohexa-2,4-dienoate. 3-O-Methylgallate + Oxygen <=> 4-Carboxy-2-hydroxy-6-methoxy-6-oxohexa-2,4-dienoate (R09272, EC 1.13.11.8). Catalysed by protocatechuate 4,5-dioxygenase, alpha chain: ligA; protocatechuate 4,5-dioxygenase, beta chain: M9980_11035.
  2-Hydroxy-2-hydropyrone-4,6-dicarboxylate + NAD+ <=> 2-Pyrone-4,6-dicarboxylate + NADH + H+ (R04278, EC 1.1.1.312). Catalysed by 2-hydroxy-4-carboxymuconate semialdehyde hemiacetal dehydrogenase: M9980_11030.
  2-Hydroxy-2-hydropyrone-4,6-dicarboxylate + NADP+ <=> 2-Pyrone-4,6-dicarboxylate + NADPH + H+ (R04279, EC 1.1.1.312). Catalysed by 2-hydroxy-4-carboxymuconate semialdehyde hemiacetal dehydrogenase: M9980_11030.

The pathway described above: Aminobenzoate degradation - Sphingomonas donggukensis
KEGG pathway sdon00627
Class: Metabolism > Xenobiotics biodegradation and metabolism
